# Retrograde endocannabinoid signaling - Camelus bactrianus (Bactrian camel)
KEGG pathway cbai04723
Organism: Camelus bactrianus (Bactrian camel) (Eukaryotes > Animals > Mammals > Artiodactyla)
Projected from a reference pathway through KEGG orthologs, so not all of it need apply to this organism.
Class: Organismal Systems > Nervous system

## Interactions and regulation (reference wiring, genes placed by orthology)
Key: -> activation, -| inhibition, => induced expression, =| repressed expression, --- binding, -+- dissociation, ..> indirect effect, -/- lost interaction, ... state change.
L-Glutamate -> GRIA1 group (GRIA1, GRIA2, GRIA3, GRIA4); GRM1/GRM5
GRM1/GRM5 -> GNAQ
GNAQ -> PLCB3 group (PLCB3, PLCB2, PLCB4, PLCB1)
PLCB3 group -> Diacylglycerol
Diacylglycerol -> PRKCA/PRKCB/PRKCG
D-myo-Inositol 1,4,5-trisphosphate -> ITPR1/ITPR2/ITPR3
Calcium cation -> PRKCA/PRKCB/PRKCG
2-Arachidonoylglycerol -> CNR1
CNR1 -> GNAI1 group (GNAI1, GNAI3, GNAI2, GNAO1, GNB1, GNB2, GNB3, GNB4, GNB5, GNG3, GNG4, GNG8, GNG11, GNG14, GNG13, GNGT1, 105069319 [GNG4])
GNAI1 group -> KCNJ3 group (KCNJ3, KCNJ6, KCNJ9, KCNJ5); MAPK1 group (MAPK1, MAPK3, MAPK9, MAPK8, MAPK10, MAPK13, MAPK14, MAPK12, MAPK11)
GNAI1 group -| CACNA1A/CACNA1B; ADCY1 group (ADCY1, ADCY2, ADCY3, ADCY4, ADCY5, ADCY6, ADCY7, ADCY8, ADCY9)
Anandamide -> CNR1
ADCY1 group -> 3',5'-Cyclic AMP
3',5'-Cyclic AMP -> PRKACA/PRKACB
2-Arachidonoylglycerol is linked to CNR1 (relation type not given)
CNR1 is linked to GNAI1 group (relation type not given)
GNAI1 group is linked to ADCY1 group (relation type not given)
ADCY1 group is linked to 3',5'-Cyclic AMP (relation type not given)
3',5'-Cyclic AMP is linked to PRKACA/PRKACB (relation type not given)
PRKACA/PRKACB -| ND1 group (ND1, ND2, ND3, ND4, ND4L, ND5, ND6, NDUFV1, NDUFV2, NDUFV3, NDUFA2, COXFA4L2, COXFA4, NDUFA5, NDUFA6, NDUFA7, NDUFA8, NDUFA9, NDUFA10, NDUFAB1, NDUFA11, NDUFA12, NDUFA13, NDUFB1, NDUFB2, NDUFB3, NDUFB4, NDUFB5, NDUFB6, NDUFB7, NDUFB8, NDUFB9, NDUFB10, NDUFB11, NDUFS1, NDUFS2, NDUFS3, NDUFS4, NDUFS5, NDUFS6, NDUFS7, NDUFS8, NDUFC1, NDUFC2, 105082010 [NDUFV3])
Anandamide is linked to CNR1 (relation type not given)

## Genes
MGLL (105073974): monoglyceride lipase [K01054; EC 3.1.1.23]
PRKCA (105063941): protein kinase C alpha type [K02677; EC 2.7.11.13]
ND1 (5309946): NADH dehydrogenase subunit 1 [K03878; EC 7.1.1.2]
ND2 (5309937): NADH dehydrogenase subunit 2 [K03879; EC 7.1.1.2]
ND3 (5309944): NADH dehydrogenase subunit 3 [K03880; EC 7.1.1.2]
ND4 (5309941): NADH dehydrogenase subunit 4 [K03881; EC 7.1.1.2]
ND4L (5309936): NADH dehydrogenase subunit 4L [K03882; EC 7.1.1.2]
ND5 (5309943): NADH dehydrogenase subunit 5 [K03883; EC 7.1.1.2]
ND6 (5309938): NADH dehydrogenase subunit 6 [K03884; EC 7.1.1.2]
NDUFS1 (105072973): NADH-ubiquinone oxidoreductase 75 kDa subunit, mitochondrial [K03934; EC 7.1.1.2]
NDUFS2 (105069551): NADH dehydrogenase [ubiquinone] iron-sulfur protein 2, mitochondrial [K03935; EC 7.1.1.2]
NDUFS3 (105076439): NADH dehydrogenase [ubiquinone] iron-sulfur protein 3, mitochondrial [K03936; EC 7.1.1.2]
NDUFS4 (105077819): NADH dehydrogenase [ubiquinone] iron-sulfur protein 4, mitochondrial [K03937]
NDUFS5 (105072778): NADH dehydrogenase [ubiquinone] iron-sulfur protein 5 [K03938]
NDUFS6 (105081220): NADH dehydrogenase [ubiquinone] iron-sulfur protein 6, mitochondrial [K03939]
NDUFS7 (105078134): NADH dehydrogenase [ubiquinone] iron-sulfur protein 7, mitochondrial isoform X1 [K03940; EC 7.1.1.2]
NDUFS8 (105070353): NADH dehydrogenase [ubiquinone] iron-sulfur protein 8, mitochondrial [K03941; EC 7.1.1.2]
NDUFV1 (105070347): NADH dehydrogenase [ubiquinone] flavoprotein 1, mitochondrial [K03942; EC 7.1.1.2]
NDUFV2 (105071425): NADH dehydrogenase [ubiquinone] flavoprotein 2, mitochondrial [K03943; EC 7.1.1.2]
NDUFV3 (105078031): NADH dehydrogenase [ubiquinone] flavoprotein 3, mitochondrial [K03944]
105082010: LOW QUALITY PROTEIN: nucleolin 2-like [K03944]
NDUFA2 (105082204): NADH dehydrogenase [ubiquinone] 1 alpha subcomplex subunit 2 [K03946]
COXFA4L2 (105062119): NADH dehydrogenase [ubiquinone] 1 alpha subcomplex subunit 4-like 2 [K03948]
COXFA4 (105082524): cytochrome c oxidase subunit NDUFA4 [K03948]
NDUFA5 (105063126): NADH dehydrogenase [ubiquinone] 1 alpha subcomplex subunit 5 [K03949]
NDUFA6 (105073054): NADH dehydrogenase [ubiquinone] 1 alpha subcomplex subunit 6 [K03950]
NDUFA7 (105078298): NADH dehydrogenase [ubiquinone] 1 alpha subcomplex subunit 7 isoform X1 [K03951]
NDUFA8 (105069944): NADH dehydrogenase [ubiquinone] 1 alpha subcomplex subunit 8 [K03952]
NDUFA9 (105076602): NADH dehydrogenase [ubiquinone] 1 alpha subcomplex subunit 9, mitochondrial [K03953]
NDUFA10 (105063542): NADH dehydrogenase [ubiquinone] 1 alpha subcomplex subunit 10, mitochondrial [K03954]
NDUFAB1 (105073674): acyl carrier protein, mitochondrial [K03955]
NDUFA11 (105078246): NADH dehydrogenase [ubiquinone] 1 alpha subcomplex subunit 11 [K03956]
NDUFB1 (105079871): NADH dehydrogenase [ubiquinone] 1 beta subcomplex subunit 1 [K03957]
NDUFB2 (105063021): NADH dehydrogenase [ubiquinone] 1 beta subcomplex subunit 2, mitochondrial [K03958]
NDUFB3 (105082303): NADH dehydrogenase [ubiquinone] 1 beta subcomplex subunit 3 [K03959]
NDUFB4 (105081602): NADH dehydrogenase [ubiquinone] 1 beta subcomplex subunit 4 [K03960]
NDUFB5 (105063321): NADH dehydrogenase [ubiquinone] 1 beta subcomplex subunit 5, mitochondrial [K03961]
NDUFB6 (105078738): NADH dehydrogenase [ubiquinone] 1 beta subcomplex subunit 6 [K03962]
NDUFB7 (105068291): NADH dehydrogenase [ubiquinone] 1 beta subcomplex subunit 7 [K03963]
NDUFB8 (105081740): NADH dehydrogenase [ubiquinone] 1 beta subcomplex subunit 8, mitochondrial [K03964]
NDUFB9 (105082930): NADH dehydrogenase [ubiquinone] 1 beta subcomplex subunit 9 [K03965]
NDUFB10 (105064864): NADH dehydrogenase [ubiquinone] 1 beta subcomplex subunit 10 [K03966]
NDUFC1 (105068700): NADH dehydrogenase [ubiquinone] 1 subunit C1, mitochondrial [K03967]
NDUFC2 (105083557): NADH dehydrogenase [ubiquinone] 1 subunit C2 [K03968]
CNR1 (105064128): cannabinoid receptor 1 [K04277]
CACNA1A (105068402): voltage-dependent P/Q-type calcium channel subunit alpha-1A [K04344]
PRKACA (105068302): cAMP-dependent protein kinase catalytic subunit alpha isoform X1 [K04345; EC 2.7.11.11]
PRKACB (105075498): cAMP-dependent protein kinase catalytic subunit beta isoform X1 [K04345; EC 2.7.11.11]
GNG14 (105068344): guanine nucleotide-binding protein G(I)/G(S)/G(O) subunit gamma-7 [K04347]
MAPK1 (105069349): mitogen-activated protein kinase 1 [K04371; EC 2.7.11.24]
MAPK3 (105082839): mitogen-activated protein kinase 3 [K04371; EC 2.7.11.24]
MAPK9 (105062001): mitogen-activated protein kinase 9 isoform X1 [K04440; EC 2.7.11.24]
MAPK8 (105075609): mitogen-activated protein kinase 8 isoform X1 [K04440; EC 2.7.11.24]
MAPK10 (105077723): mitogen-activated protein kinase 10 isoform X1 [K04440; EC 2.7.11.24]
MAPK13 (105064175): mitogen-activated protein kinase 13 [K04441; EC 2.7.11.24]
MAPK14 (105064176): mitogen-activated protein kinase 14 isoform X1 [K04441; EC 2.7.11.24]
MAPK12 (105070806): mitogen-activated protein kinase 12 isoform X1 [K04441; EC 2.7.11.24]
MAPK11 (105070807): mitogen-activated protein kinase 11 [K04441; EC 2.7.11.24]
GNAO1 (105078712): guanine nucleotide-binding protein G(o) subunit alpha [K04534]
GNB1 (105071051): guanine nucleotide-binding protein G(I)/G(S)/G(T) subunit beta-1 [K04536]
GNB2 (105067755): guanine nucleotide-binding protein G(I)/G(S)/G(T) subunit beta-2 [K04537]
GNB4 (105063316): guanine nucleotide-binding protein subunit beta-4 isoform X1 [K04538]
GNB5 (105080494): guanine nucleotide-binding protein subunit beta-5 [K04539]
GNG3 (105070137): guanine nucleotide-binding protein G(I)/G(S)/G(O) subunit gamma-3 [K04540]
105069319: guanine nucleotide-binding protein G(I)/G(S)/G(O) subunit gamma-4-like [K04541]
GNG4 (105075111): guanine nucleotide-binding protein G(I)/G(S)/G(O) subunit gamma-4 [K04541]
GNG8 (105062549): guanine nucleotide-binding protein G(I)/G(S)/G(O) subunit gamma-8 isoform X1 [K04544]
GNG11 (105082939): guanine nucleotide-binding protein G(I)/G(S)/G(O) subunit gamma-11 [K04546]
GNG13 (105065706): guanine nucleotide-binding protein G(I)/G(S)/G(O) subunit gamma-13 [K04547]
GNGT1 (105082944): guanine nucleotide-binding protein G(T) subunit gamma-T1 [K04548]
GRM1 (105077300): metabotropic glutamate receptor 1 isoform X1 [K04603]
GRM5 (105083519): LOW QUALITY PROTEIN: metabotropic glutamate receptor 5 [K04604]
GNAI1 (105062385): guanine nucleotide-binding protein G(i) subunit alpha-1 [K04630]
GNAI3 (105063651): guanine nucleotide-binding protein G(k) subunit alpha [K04630]
GNAI2 (105080234): guanine nucleotide-binding protein G(i) subunit alpha-2 [K04630]
GNAQ (105067298): guanine nucleotide-binding protein G(q) subunit alpha [K04634]
CACNA1B (105073404): voltage-dependent N-type calcium channel subunit alpha-1B [K04849]
CACNA1C (105076642): voltage-dependent L-type calcium channel subunit alpha-1C [K04850]
CACNA1D (105079596): voltage-dependent L-type calcium channel subunit alpha-1D [K04851]
CACNA1F (105079415): voltage-dependent L-type calcium channel subunit alpha-1F isoform X1 [K04853]
CACNA1S (105070011): voltage-dependent L-type calcium channel subunit alpha-1S [K04857]
ITPR1 (105074761): LOW QUALITY PROTEIN: inositol 1,4,5-trisphosphate receptor type 1 [K04958]
ITPR2 (105062304): inositol 1,4,5-trisphosphate receptor type 2 isoform X1 [K04959]
ITPR3 (105064212): inositol 1,4,5-trisphosphate receptor type 3 [K04960]
KCNJ3 (105081914): G protein-activated inward rectifier potassium channel 1 isoform X1 [K04997]
KCNJ5 (105071238): G protein-activated inward rectifier potassium channel 4 [K04999]
KCNJ6 (105072485): G protein-activated inward rectifier potassium channel 2 [K05000]
KCNJ9 (105069587): G protein-activated inward rectifier potassium channel 3 [K05002]
GABRA5 (105062095): gamma-aminobutyric acid receptor subunit alpha-5 [K05175]
GABRA3 (105070071): gamma-aminobutyric acid receptor subunit alpha-3 [K05175]
GABRA4 (105074918): gamma-aminobutyric acid receptor subunit alpha-4 [K05175]
GABRA2 (105074920): gamma-aminobutyric acid receptor subunit alpha-2 isoform X1 [K05175]
GABRA6 (105082620): gamma-aminobutyric acid receptor subunit alpha-6 [K05175]
GABRA1 (105082621): gamma-aminobutyric acid receptor subunit alpha-1 [K05175]
GABRB3 (105062094): gamma-aminobutyric acid receptor subunit beta-3 [K05181]
GABRB1 (105074917): gamma-aminobutyric acid receptor subunit beta-1 [K05181]
GABRB2 (105082619): gamma-aminobutyric acid receptor subunit beta-2 isoform X1 [K05181]
GABRD (105071050): gamma-aminobutyric acid receptor subunit delta [K05184]
GABRE (105070087): gamma-aminobutyric acid receptor subunit epsilon [K05185]
105074773: gamma-aminobutyric acid receptor subunit gamma [K05186]
GABRG1 (105074922): gamma-aminobutyric acid receptor subunit gamma-1 [K05186]
GABRG2 (105082624): gamma-aminobutyric acid receptor subunit gamma-2 isoform X1 [K05186]
GABRP (105082640): gamma-aminobutyric acid receptor subunit pi isoform X1 [K05189]
GABRR2 (105064121): gamma-aminobutyric acid receptor subunit rho-2 [K05190]
GABRR1 (105064122): gamma-aminobutyric acid receptor subunit rho-1 [K05190]
GABRR3 (105077935): gamma-aminobutyric acid receptor subunit rho-3 [K05190]
GABRQ (105070061): gamma-aminobutyric acid receptor subunit theta [K05192]
GRIA1 (105080908): glutamate receptor 1 isoform X1 [K05197]
GRIA2 (105069377): glutamate receptor 2 isoform X1 [K05198]
GRIA3 (105075945): glutamate receptor 3 isoform X1 [K05199]
GRIA4 (105062795): glutamate receptor 4 [K05200]
PLCB3 (105070632): 1-phosphatidylinositol 4,5-bisphosphate phosphodiesterase beta-3 [K05858; EC 3.1.4.11]
PLCB2 (105077045): 1-phosphatidylinositol 4,5-bisphosphate phosphodiesterase beta-2 [K05858; EC 3.1.4.11]
PLCB4 (105082996): 1-phosphatidylinositol 4,5-bisphosphate phosphodiesterase beta-4 [K05858; EC 3.1.4.11]
PLCB1 (105082997): 1-phosphatidylinositol 4,5-bisphosphate phosphodiesterase beta-1 isoform X1 [K05858; EC 3.1.4.11]
GNB3 (105071086): guanine nucleotide-binding protein G(I)/G(S)/G(T) subunit beta-3 [K07825]
ADCY1 (105080525): adenylate cyclase type 1 [K08041; EC 4.6.1.1]
ADCY2 (105081234): adenylate cyclase type 2 [K08042; EC 4.6.1.1]
ADCY3 (105063873): adenylate cyclase type 3 isoform X1 [K08043; EC 4.6.1.1]
ADCY4 (105068818): adenylate cyclase type 4 [K08044; EC 4.6.1.1]
ADCY5 (105081635): adenylate cyclase type 5 [K08045; EC 4.6.1.1]
ADCY6 (105076187): adenylate cyclase type 6 [K08046; EC 4.6.1.1]
ADCY7 (105074271): adenylate cyclase type 7 isoform X1 [K08047; EC 4.6.1.1]
ADCY8 (105082946): adenylate cyclase type 8 [K08048; EC 4.6.1.1]
ADCY9 (105064797): adenylate cyclase type 9 [K08049; EC 4.6.1.1]
NDUFB11 (105079364): NADH dehydrogenase [ubiquinone] 1 beta subcomplex subunit 11, mitochondrial [K11351]
NDUFA12 (105075004): NADH dehydrogenase [ubiquinone] 1 alpha subcomplex subunit 12 [K11352]
NDUFA13 (105082612): NADH dehydrogenase [ubiquinone] 1 alpha subcomplex subunit 13 [K11353]
PTGS2 (105083396): prostaglandin G/H synthase 2 [K11987; EC 1.14.99.1]
SLC17A7 (105062630): vesicular glutamate transporter 1 [K12302]
SLC17A8 (105075033): LOW QUALITY PROTEIN: vesicular glutamate transporter 3 [K12302]
SLC17A6 (105076564): vesicular glutamate transporter 2 [K12302]
ABHD6 (105079563): monoacylglycerol lipase ABHD6 [K13700; EC 3.1.1.23]
DAGLA (105070187): sn1-specific diacylglycerol lipase alpha [K13806; EC 3.1.1.116]
DAGLB (105077374): sn1-specific diacylglycerol lipase beta [K13806; EC 3.1.1.116]
NAPEPLD (105062398): N-acyl-phosphatidylethanolamine-hydrolyzing phospholipase D [K13985; EC 3.1.4.54]
SLC32A1 (105071951): vesicular inhibitory amino acid transporter [K15015]
RIMS1 (105078936): regulating synaptic membrane exocytosis protein 1 isoform X1 [K15291]
FAAH (105065741): fatty-acid amide hydrolase 1 [K15528; EC 3.5.1.99]
105065993: LOW QUALITY PROTEIN: vitamin D3 hydroxylase-associated protein-like [K15528; EC 3.5.1.99]
PRKCB (105073669): LOW QUALITY PROTEIN: protein kinase C beta type [K19662; EC 2.7.11.13]
PRKCG (105074322): protein kinase C gamma type [K19663; EC 2.7.11.13]
